Glyoxylate and dicarboxylate metabolism - Flammeovirga pectinis
KEGG pathway fll00630
Organism: Flammeovirga pectinis (Prokaryotes > Bacteria > Bacteroidota > Flammeovirga)
The steps and any description are KEGG's general ones. This genome's genes are matched to them by orthology.
Only part of this genome's gene assignments is listed here.
Class: Metabolism > Carbohydrate metabolism

## Glyoxylate cycle (module M00012, complete in this genome)
Step 1: Acetyl-CoA + Oxaloacetate <=> Citrate. Citrate + CoA <=> Acetyl-CoA + H2O + Oxaloacetate (R00351, EC 2.3.3.1). Catalysed by citrate synthase: EI427_07280.
Step 2: Citrate <=> cis-Aconitate. Reaction R01325.
Step 3: cis-Aconitate <=> Isocitrate. Reaction R01900.
Step 4: Isocitrate => Glyoxylate. Isocitrate <=> Succinate + Glyoxylate (R00479, EC 4.1.3.1). Catalysed by isocitrate/methylisocitrate lyase: aceA (EI427_07815).
Step 5: Acetyl-CoA + Glyoxylate <=> (S)-Malate. (S)-Malate + CoA <=> Acetyl-CoA + H2O + Glyoxylate (R00472, EC 2.3.3.9). Catalysed by malate synthase: aceB (EI427_07810).
Step 6: (S)-Malate <=> Oxaloacetate. Reaction R00342.

## Further reactions
Acetyl-CoA => Acetoacetyl-CoA. 2 Acetyl-CoA <=> CoA + Acetoacetyl-CoA (R00238, EC 2.3.1.9). Catalysed by acetyl-CoA C-acetyltransferase: EI427_09640.
(2S)-Ethylmalonyl-CoA <=> (2R)-Ethylmalonyl-CoA (R09979, EC 5.1.99.1). Catalysed by methylmalonyl-CoA/ethylmalonyl-CoA epimerase: mce (EI427_06015).
(S)-Methylmalonyl-CoA => (R)-Methylmalonyl-CoA. (R)-Methylmalonyl-CoA <=> (S)-Methylmalonyl-CoA (R02765, EC 5.1.99.1). Catalysed by methylmalonyl-CoA/ethylmalonyl-CoA epimerase: mce.
Glycine => Ammonia. Glycine + Tetrahydrofolate + NAD+ <=> 5,10-Methylenetetrahydrofolate + Ammonia + CO2 + NADH + H+ (R01221, EC 1.4.1.27). Catalysed by glycine cleavage system P protein (glycine dehydrogenase): gcvP (EI427_02710); dihydrolipoyl dehydrogenase: lpdA (EI427_09120), lpdA (EI427_20025); glycine cleavage system T protein (aminomethyltransferase): gcvT (EI427_07770); glycine cleavage system H protein: gcvH (EI427_19045).
Glycolaldehyde <=> Glycolate. Glycolaldehyde + NAD+ + H2O <=> Glycolate + NADH + H+ (R01333, EC 1.2.1.21). Catalysed by lactaldehyde dehydrogenase / glycolaldehyde dehydrogenase: EI427_25400.
D-Glycerate => 2-Phospho-D-glycerate. D-Glycerate + ATP <=> 2-Phospho-D-glycerate + ADP (R08572, EC 2.7.1.165). Catalysed by glycerate 2-kinase: EI427_06765.
Acetate => Acetyl-CoA. ATP + Acetate + CoA <=> AMP + Diphosphate + Acetyl-CoA (R00235, EC 6.2.1.1). Catalysed by acetyl-CoA synthetase: acs (EI427_09155).
4-Hydroxy-2-oxoglutarate <=> Pyruvate + Glyoxylate (R00470, EC 4.1.3.42). Catalysed by 2-dehydro-3-deoxyphosphogluconate aldolase / (4S)-4-hydroxy-2-oxoglutarate aldolase: EI427_25365.
N-Formylderivatives => Formate. 10-Formyltetrahydrofolate + H2O <=> Formate + Tetrahydrofolate (R00944, EC 3.5.1.10). Catalysed by formyltetrahydrofolate deformylase: purU (EI427_07320).

## Modules complete in this genome
Glyoxylate cycle (M00012)
Glycine cleavage system (M00621)
